Glutathione metabolism in Rhodovastum atsumiense

Class: Sulfur metabolism. Proteins placed by automatic annotation (unreviewed entries).

Member: glutathione gamma-glutamate hydrolase (EC 3.4.19.13); gamma-glutamyltransferase (EC 2.3.2.2). Genes: ggt (F1189_12990, A0A5M6IV22)
  an S-substituted glutathione + H2O = an S-substituted L-cysteinylglycine + L-glutamate [RHEA:59468]
  an N-terminal (5-L-glutamyl)-[peptide] + an alpha-amino acid = 5-L-glutamyl amino acid + an N-terminal L-alpha-aminoacyl-[peptide] [RHEA:23904]
  glutathione + H2O = L-cysteinylglycine + L-glutamate [RHEA:28807]
